UDP-alpha-D-glucuronate biosynthesis in Fasciola gigantica

Class: Nucleotide-sugar biosynthesis. Proteins placed by automatic annotation (unreviewed entries).

Sub-pathway: UDP-alpha-D-glucuronate from UDP-alpha-D-glucose
Step 1 of 1: UDP-glucose 6-dehydrogenase (EC 1.1.1.22). Genes: FGIG_04271 (A0A504YL95)
  UDP-alpha-D-glucose + 2 NAD(+) + H2O = UDP-alpha-D-glucuronate + 2 NADH + 3 H(+) [RHEA:23596]
